Organism: Oryza sativa ssp. japonica
Source: MapMan bin assignment (PLAZA 5.0)

Genes assigned to this bin (2):
- LOC4323904 (large ribosomal subunit protein eL29z)
- LOC4338517 (large ribosomal subunit protein eL29z)

MapMan bin: Protein biosynthesis > ribosome biogenesis > large ribosomal subunit (LSU) > LSU proteome > component RPL29
Identifier: 17.1.2.1.30
Parent bin: Protein biosynthesis > ribosome biogenesis > large ribosomal subunit (LSU) > LSU proteome
